Organism: Mammaliicoccus sciuri FDAARGOS 285, genome GCF_002209165.2 (Bacilli); 16 of 18 orthologous groups of one pathway present.

- GlpA, Glycerol-3-phosphate dehydrogenase (COG0578; EC 1.1.5.3): CEP64_RS20895 (WP_058591431.1, 558 aa)
- GpsA, Glycerol-3-phosphate dehydrogenase (COG0240; EC 1.1.1.94): CEP64_RS19990 (WP_048539775.1, 334 aa), CEP64_RS26165 (WP_058590770.1, 356 aa)
- DAK1, Dihydroxyacetone kinase (COG2376; EC 2.7.1.29;EC 2.7.1.121): CEP64_RS16565 (WP_088592215.1, 321 aa), CEP64_RS16570 (WP_058591130.1, 191 aa)
- PksG, 3-hydroxy-3-methylglutaryl CoA synthase (COG3425; EC 2.3.3.10): CEP64_RS27605 (WP_088592723.1, 389 aa)
- HMG1, Hydroxymethylglutaryl-CoA reductase (COG1257; EC 1.1.1.34): CEP64_RS27595 (WP_084756125.1, 425 aa)
- ERG12, Mevalonate kinase (COG1577; EC 2.7.1.36): CEP64_RS14150 (WP_037589206.1, 358 aa), CEP64_RS14160 (WP_048540479.1, 307 aa)
- MVD1, Mevalonate pyrophosphate decarboxylase (COG3407; EC 4.1.1.33): CEP64_RS14155 (WP_088592104.1, 327 aa)
- Idi, Isopentenyldiphosphate isomerase (COG1443; EC 5.3.3.2): CEP64_RS14750 (WP_153654030.1, 172 aa)
- LldD, Isopentenyl-diphosphate delta-isomerase (COG1304; EC 5.3.3.2): CEP64_RS14170 (WP_084756075.1, 348 aa)
- Dxr, 1-deoxy-D-xylulose 5-phosphate reductoisomerase (COG0743; EC 1.1.1.267): CEP64_RS21250 (WP_078355708.1, 376 aa)
- IspA, Geranylgeranyl pyrophosphate synthase (COG0142; EC 2.5.1.10): CEP64_RS19760 (WP_232157134.1, 292 aa), CEP64_RS20020 (WP_088592342.1, 320 aa)
- IspD, 2-C-methyl-D-erythritol 4-phosphate cytidylyltransferase (COG1211; EC 2.7.7.60): CEP64_RS25700 (WP_088592566.1, 228 aa)
- IspE, 4-diphosphocytidyl-2-C-methyl-D-erythritol 2-phosphate synthase (COG1947; EC 2.7.1.148): CEP64_RS25950 (WP_088592576.1, 282 aa)
- IspF, 2-C-methyl-D-erythritol 2,4-cyclodiphosphate synthase (COG0245; EC 4.6.1.12): CEP64_RS25695 (WP_048541339.1, 159 aa)
- IspG, 4-hydroxy-3-methylbut-2-enyl diphosphate synthase IspG/GcpE (COG0821; EC 1.17.7.1;EC 1.17.7.3): CEP64_RS19560 (WP_171992083.1, 363 aa)
- IspH, 4-Hydroxy-3-methylbut-2-enyl diphosphate reductase IspH (COG0761; EC 1.17.7.4): CEP64_RS19525 (WP_058592293.1, 322 aa)
Not found in this genome: GldA (COG0371), ERG8 (COG3890)

Pathway or system: Isoprenoid biosynthesis.
